Organism: Morus notabilis
Source: PlantRegMap
Method: promoter scan with the factor's binding motif, no further support

Genes with the motif in their promoter (322):
60S, Autophagy-related, L-type, L484_000021, L484_000042, L484_000051, L484_000087, L484_000144, L484_000171, L484_000360, L484_000436, L484_000457, L484_000498, L484_000657, L484_000706, L484_000777, L484_000893, L484_000907, L484_000914, L484_000940, L484_000971, L484_001191, L484_001283, L484_001318, L484_001653,
L484_001702, L484_001703, L484_001846, L484_001857, L484_001943, L484_001966, L484_001994, L484_001995, L484_002031, L484_002043, L484_002178, L484_002336, L484_002382, L484_002446, L484_002447, L484_002544, L484_002583, L484_002649, L484_002793, L484_002828, L484_002931, L484_002932, L484_002971, L484_002972, L484_003402,
L484_003453, L484_003461, L484_003464, L484_003512, L484_003536, L484_003665, L484_003999, L484_004048, L484_004088, L484_004145, L484_004160, L484_004221, L484_004247, L484_004268, L484_004269, L484_004409, L484_004415, L484_004496, L484_004497, L484_004501, L484_004605, L484_004650, L484_004872, L484_004959, L484_004982,
L484_005016, L484_005050, L484_005217, L484_005218, L484_005236, L484_005259, L484_005353, L484_005397, L484_005448, L484_005458, L484_005631, L484_005760, L484_005928, L484_005991, L484_006443, L484_006510, L484_006632, L484_006646, L484_006665, L484_006700, L484_006709, L484_006884, L484_007121, L484_007380, L484_007563,
L484_007808, L484_008108, L484_008171, L484_008179, L484_008194, L484_008308, L484_008358, L484_008386, L484_008462, L484_008527, L484_008680, L484_008681, L484_008756, L484_008782, L484_008790, L484_008823, L484_008824, L484_008858, L484_008971, L484_009041, L484_009125, L484_009131, L484_009172, L484_009427, L484_009490,
L484_009509, L484_009554, L484_009734, L484_009780, L484_010017, L484_010285, L484_010345, L484_010453, L484_010706, L484_010739, L484_010787, L484_010804, L484_011012, L484_011098, L484_011134, L484_011225, L484_011231, L484_011360, L484_011368, L484_011388, L484_011389, L484_011568, L484_011731, L484_011802, L484_011915,
L484_011929, L484_011971, L484_011975, L484_012183, L484_012251, L484_012270, L484_012278, L484_012356, L484_012545, L484_012687, L484_012692, L484_012777, L484_012993, L484_013151, L484_013276, L484_013376, L484_013381, L484_013386, L484_013574, L484_013592, L484_013622, L484_013683, L484_013718, L484_013785, L484_013937,
L484_013938, L484_014084, L484_014117, L484_014259, L484_014307, L484_014619, L484_014646, L484_014782, L484_014970, L484_015095, L484_015176, L484_015376, L484_015420, L484_015505, L484_015534, L484_015584, L484_015622, L484_015696, L484_015748, L484_015804, L484_015849, L484_015893, L484_016086, L484_016324, L484_016397,
L484_016398, L484_016594, L484_016622, L484_016673, L484_016679, L484_017010, L484_017127, L484_017142, L484_017302, L484_017502, L484_017581, L484_017674, L484_017839, L484_018030, L484_018207, L484_018314, L484_018330, L484_018551, L484_018559, L484_018874, L484_018906, L484_018919, L484_019094, L484_019149, L484_019197,
L484_019198, L484_019240, L484_019263, L484_019378, L484_019434, L484_019537, L484_019864, L484_019975, L484_020014, L484_020051, L484_020097, L484_020178, L484_020179, L484_020279, L484_020286, L484_020341, L484_020953, L484_021179, L484_021229, L484_021278, L484_021343, L484_021348, L484_021493, L484_021524, L484_021835,
L484_022096, L484_022234, L484_022279, L484_022328, L484_022412, L484_022444, L484_022483, L484_022492, L484_022546, L484_022683, L484_022695, L484_022722, L484_022816, L484_022864, L484_022998, L484_023142, L484_023203, L484_023218, L484_023279, L484_023648, L484_023669, L484_023853, L484_023885, L484_024034, L484_024044,
L484_024097, L484_024150, L484_024205, L484_024257, L484_024542, L484_024625, L484_024687, L484_024712, L484_024769, L484_024900, L484_024943, L484_024946, L484_025150, L484_025225, L484_025415, L484_025419, L484_025498, L484_025650, L484_025694, L484_025863, L484_025972, L484_026024, L484_026049, L484_026050, L484_026306,
L484_026371, L484_026378, L484_026410, L484_026465, L484_026534, L484_026548, L484_026713, L484_026740, L484_026820, L484_026835, L484_026836, L484_026843, L484_026858, L484_026990, L484_027154, L484_027234, L484_027607, L484_027695, L484_027776, L484_027777, L484_027783, L484_027984

Regulon: L484_013514 targets
